Glycerol degradation I

Organism: Vigna angularis
Source: Plant Reactome R-VAN-1119321; GO: glycerol catabolic process (GO:0019563)

Inferred computationally, by protein orthology, from the curated rice pathway; names of forms and residue numbers follow that pathway's proteins.

Part of: Carbohydrate metabolism

Steps in order:

Step 1. Glycerol kinase
ATP + Glycerol => ADP + G3P
Location: cytosol
Catalysed by: glycerol kinase, glycerol kinase activity (EC 2.7.1.30)
Where:
  G3P = sn-glycerol 3-phosphate(2-)
  glycerol kinase = any of LR48_Vigan406s008500, LR48_Vigan627s007400
Next: step 2

Step 2. Glycerol-3-phosphate dehydrogenase
G3P + ubiquinone => DHAP + ubiquinol
Location: cytosol
Catalysed by: Homologues of glycerol-3-phosphate dehydrogenase (LOC_Os04g14790), glycerol-3-phosphate dehydrogenase (quinone) activity (EC 1.1.5.3)
Where:
  ubiquinone = ubiquinones
  DHAP = glycerone phosphate(2-)
  Homologues of glycerol-3-phosphate dehydrogenase (LOC_Os04g14790) = any of LOC108326372, LOC108325114

Genes (4): LOC108325114, LOC108326372, LR48_Vigan406s008500, LR48_Vigan627s007400